Succinyl-CoA degradation in Adineta ricciae

Class: Ketone metabolism. Proteins placed by automatic annotation (unreviewed entries).

Sub-pathway: acetoacetyl-CoA from succinyl-CoA
Step 1 of 1: 3-oxoacid CoA-transferase (EC 2.8.3.5). Genes: XAT740_LOCUS32769 (A0A813UBW6), XAT740_LOCUS32744 (A0A813UJN3)
  a 3-oxo acid + succinyl-CoA = a 3-oxoacyl-CoA + succinate [RHEA:24564]
